3-methylthiopropanoate biosynthesis

Organism: Carica papaya
Source: PapayaCyc enzyme list, placed on PMN pathways by enzyme name (computationally predicted pathway/genome database)

Identifier: PWY-5389
Synonyms: methylthiopropionate biosynthesis
Pathway class: Sulfur-Containing Secondary Compound Biosynthesis
Evidence in the reference record: computational

Summary (from the reference record of this pathway):
General Background 3-Methylthiopropionate is produced by several routes: (i) catabolism of methionine [PMID 479166], (ii) demethylation of dimethylsulfoniopropionate in bacteria [PMID 8899985] or (iii) a shunt route of the methylthiopropionate biosynthesis. In the latter route, represented here, 1,2-dihydroxy-3-keto-5-methylthiopentene is oxidized to formate and 3-methylthioproprionate. The purpose of this shunt route, also known as the off-pathway reaction of methionine salvage, is yet unknown; it has been postulated that it might provide a mechanism for regulating methionine levels in vivo [PMID 11371200]. This Pathway in Plants: In plants, the production of 3-methylthiopropionate remains uncertain. Indeed, this compound is cytotoxic to plant cells and has been reported in leaves of cassava infected by Xanthomonas campestris as a blight-inducing toxin. and is produced by phytopathogens and by soil-organisms for which it is described as an antimicrobial substance that also affects the growth of plant seedlings [PMID 12715879]. Key Notes on the plant Enzymes: The enzyme responsible for the formation of 3-S-methylmercaptopropionate is acireductone dioxygenase. This enzyme has been found in a number of species and has been shown to be involved in the catalysis of two reactions: the Fe2+-dependent conversion of 1,2-dihydroxy-5-(methylthio)pent-1-en-3-one into 2-oxo-4-methylthiobutanoate (EC 1.13.11.53) and the Ni2+-dependent conversion of the same substrate into 3-S-methylmercaptopropionate (EC 1.13.11.54) [PMID 16989860]. This enzyme has been characterized for Klebsiella pneumoniae (see acireductone dioxygenase [Ni(II)-requiring]) and in rice. The latter was shown to catalyze mostly the Fe2+-acireductone dioxygenase step. Indeed, this enzyme appears to have a preference for Fe2+ rather than Ni2+ suggesting it might be involved mostly in the methionine salvage I (bacteria and plants) rather than the shunt pathway producing the cytotoxic compound 3-S-methylthiopropionate [PMID 16297065].

Steps:
1. 1,2-dihydroxy-5-(methylsulfanyl)pent-1-en-3-one + dioxygen => H+ + 3-(methylsulfanyl)propanoate + formate + carbon monoxide (EC 1.13.11.53; R146-RXN)
   enzyme: 1,2-dihydroxy-5-(methylthio)pent-1-en-3-one:oxygen oxidoreductase (formate- and CO-forming), encoded by EVM.TU.SUPERCONTIG_44.121

Genes (1): EVM.TU.SUPERCONTIG_44.121
